Protein sumoylation in Aspergillus steynii IBT 23096

Class: Protein modification. Proteins placed by automatic annotation (unreviewed entries).

Other members. Genes: P170DRAFT_437369 (A0A2I2G3S7), P170DRAFT_437119 (A0A2I2G9H9), P170DRAFT_506093 (A0A2I2GRK4)
